Organism: Diaphorobacter ruginosibacter. Proteins placed by automatic annotation (unreviewed entries).

Member: ribonucleoside-diphosphate reductase (EC 1.17.4.1). Genes: H9K76_19515 (A0A7G9RM57), H9K76_19520 (A0A7G9RM58)
  a 2'-deoxyribonucleoside 5'-diphosphate + [thioredoxin]-disulfide + H2O = a ribonucleoside 5'-diphosphate + [thioredoxin]-dithiol [RHEA:23252]

Pathway: DNA replication (genetic information processing) in Diaphorobacter ruginosibacter.
